Vesicle trafficking > ER export trafficking > Coat protein II (COPII) coatomer machinery > coat protein complex > scaffolding component Sec13
Avicennia marina, MapMan bin assignment (PLAZA 5.0)

Identifier: 22.1.1.1.1
Parent bin: Vesicle trafficking > ER export trafficking > Coat protein II (COPII) coatomer machinery > coat protein complex

Genes assigned to this bin (4):
MSTRG.15497, MSTRG.23975, MSTRG.11034, MSTRG.3310
